# AALP_AA5G162600 targets

Organism: Arabis alpina
Source: PlantRegMap
Method: promoter scan with the factor's binding motif, no further support

Genes with the motif in their promoter (273):
AALP_AA1G000300 AALP_AA1G013300 AALP_AA1G024700 AALP_AA1G026000 AALP_AA1G038700 AALP_AA1G041800 AALP_AA1G042100 AALP_AA1G042500 AALP_AA1G052300 AALP_AA1G053200 AALP_AA1G060900 AALP_AA1G072500 AALP_AA1G101000 AALP_AA1G101700 AALP_AA1G103400 AALP_AA1G114900 AALP_AA1G116900 AALP_AA1G118000 AALP_AA1G133800 AALP_AA1G152600 AALP_AA1G163200 AALP_AA1G225900 AALP_AA1G237300 AALP_AA1G247100 AALP_AA1G253600
AALP_AA1G264700 AALP_AA1G274200 AALP_AA1G296600 AALP_AA1G310100 AALP_AA1G310900 AALP_AA1G336100 AALP_AA1G338000 AALP_AA1G342700 AALP_AA1G346200 AALP_AA1G346300 AALP_AA2G010600 AALP_AA2G017500 AALP_AA2G023100 AALP_AA2G035300 AALP_AA2G039100 AALP_AA2G039600 AALP_AA2G040800 AALP_AA2G052600 AALP_AA2G056900 AALP_AA2G063300 AALP_AA2G065800 AALP_AA2G066100 AALP_AA2G070900 AALP_AA2G092700 AALP_AA2G093200
AALP_AA2G098600 AALP_AA2G107300 AALP_AA2G109800 AALP_AA2G128000 AALP_AA2G140100 AALP_AA2G160800 AALP_AA2G160900 AALP_AA2G190300 AALP_AA2G205500 AALP_AA2G225000 AALP_AA2G226600 AALP_AA3G015500 AALP_AA3G021500 AALP_AA3G027200 AALP_AA3G042700 AALP_AA3G044200 AALP_AA3G046200 AALP_AA3G047600 AALP_AA3G049900 AALP_AA3G053900 AALP_AA3G078000 AALP_AA3G078100 AALP_AA3G083400 AALP_AA3G094300 AALP_AA3G096800
AALP_AA3G183200 AALP_AA3G198700 AALP_AA3G211000 AALP_AA3G218000 AALP_AA3G233200 AALP_AA3G274900 AALP_AA3G292800 AALP_AA3G295200 AALP_AA3G295300 AALP_AA3G300700 AALP_AA3G303400 AALP_AA3G309200 AALP_AA3G312000 AALP_AA3G320300 AALP_AA3G326400 AALP_AA3G327900 AALP_AA3G334000 AALP_AA3G337800 AALP_AA3G342900 AALP_AA3G344900 AALP_AA3G346000 AALP_AA3G346700 AALP_AA3G349900 AALP_AA3G353000 AALP_AA3G362600
AALP_AA3G364500 AALP_AA4G010200 AALP_AA4G021600 AALP_AA4G059100 AALP_AA4G068500 AALP_AA4G077900 AALP_AA4G081400 AALP_AA4G089600 AALP_AA4G097000 AALP_AA4G108900 AALP_AA4G122600 AALP_AA4G123800 AALP_AA4G129400 AALP_AA4G146800 AALP_AA4G160000 AALP_AA4G162100 AALP_AA4G174200 AALP_AA4G207100 AALP_AA4G226400 AALP_AA4G231000 AALP_AA4G234000 AALP_AA4G237900 AALP_AA4G241700 AALP_AA4G244200 AALP_AA4G256700
AALP_AA4G260700 AALP_AA4G261600 AALP_AA4G267700 AALP_AA4G273400 AALP_AA4G273500 AALP_AA5G014000 AALP_AA5G015400 AALP_AA5G015700 AALP_AA5G018200 AALP_AA5G028400 AALP_AA5G036800 AALP_AA5G063000 AALP_AA5G098500 AALP_AA5G101800 AALP_AA5G132400 AALP_AA5G177700 AALP_AA5G180000 AALP_AA5G217700 AALP_AA5G224900 AALP_AA5G234200 AALP_AA5G248000 AALP_AA5G257200 AALP_AA5G266200 AALP_AA5G272300 AALP_AA5G286400
AALP_AA6G005900 AALP_AA6G017100 AALP_AA6G023300 AALP_AA6G057700 AALP_AA6G076400 AALP_AA6G077800 AALP_AA6G099600 AALP_AA6G115000 AALP_AA6G132400 AALP_AA6G138900 AALP_AA6G148500 AALP_AA6G153900 AALP_AA6G154000 AALP_AA6G173700 AALP_AA6G175000 AALP_AA6G176100 AALP_AA6G196900 AALP_AA6G201500 AALP_AA6G204700 AALP_AA6G214900 AALP_AA6G217300 AALP_AA6G227500 AALP_AA6G232100 AALP_AA6G251400 AALP_AA6G255200
AALP_AA6G264400 AALP_AA6G277200 AALP_AA6G305100 AALP_AA6G310100 AALP_AA6G319400 AALP_AA6G319500 AALP_AA6G328000 AALP_AA6G344200 AALP_AA6G358100 AALP_AA7G003100 AALP_AA7G018800 AALP_AA7G025700 AALP_AA7G037300 AALP_AA7G057800 AALP_AA7G077600 AALP_AA7G078800 AALP_AA7G079300 AALP_AA7G106500 AALP_AA7G135300 AALP_AA7G146700 AALP_AA7G148900 AALP_AA7G149000 AALP_AA7G156500 AALP_AA7G160600 AALP_AA7G164000
AALP_AA7G179200 AALP_AA7G192300 AALP_AA7G196600 AALP_AA7G214500 AALP_AA7G233600 AALP_AA7G238600 AALP_AA7G276300 AALP_AA8G001800 AALP_AA8G022500 AALP_AA8G034300 AALP_AA8G039600 AALP_AA8G041800 AALP_AA8G054500 AALP_AA8G068700 AALP_AA8G088800 AALP_AA8G096600 AALP_AA8G104900 AALP_AA8G108700 AALP_AA8G119000 AALP_AA8G126500 AALP_AA8G137700 AALP_AA8G167000 AALP_AA8G177200 AALP_AA8G181300 AALP_AA8G188700
AALP_AA8G189500 AALP_AA8G198500 AALP_AA8G225400 AALP_AA8G228500 AALP_AA8G241800 AALP_AA8G281500 AALP_AA8G287600 AALP_AA8G315700 AALP_AA8G318500 AALP_AA8G319000 AALP_AA8G329000 AALP_AA8G340200 AALP_AA8G345200 AALP_AA8G351600 AALP_AA8G393600 AALP_AA8G414800 AALP_AA8G419700 AALP_AA8G490600 AALP_AA8G504000 AALP_AA8G505600 AALP_AA8G515300 AALP_AAs39075U000100 AALP_AAs40221U000100 AALP_AAs40503U000300 AALP_AAs42683U000100
AALP_AAs43280U000100 AALP_AAs43532U000200 AALP_AAs46475U000100 AALP_AAs47289U000700 AALP_AAs47524U000100 AALP_AAs49579U000100 AALP_AAs50448U000400 AALP_AAs52786U000200 AALP_AAs52928U000400 AALP_AAs53505U000300 AALP_AAs55270U000100 AALP_AAs55578U000100 AALP_AAs58574U000200 AALP_AAs60715U000300 AALP_AAs61551U000100 AALP_AAs62312U000100 AALP_AAs63573U000200 AALP_AAs63573U000300 AALP_AAs66747U000500 AALP_AAs67061U000100 AALP_AAs67532U000400 AALP_AAs69642U000100 AALP_AAs72716U000200
